XMP biosynthesis via de novo pathway in Ditibartonella choladocola

Class: Purine metabolism. Proteins placed by automatic annotation (unreviewed entries).

Sub-pathway: XMP from IMP
Step 1 of 1: IMP dehydrogenase (EC 1.1.1.205). Genes: guaB (BBC0122_005980, A0A1U9MFK3)
  IMP + NAD(+) + H2O = XMP + NADH + H(+) [RHEA:11708]
